superpathway of phospholipid biosynthesis II (plants)

Organism: Amborella trichopoda
Source: AmborellaCyc enzyme list, placed on PMN pathways by enzyme name (computationally predicted pathway/genome database)

Steps:
[CDP-diacylglycerol biosynthesis I]
1. glycerone phosphate + NAD(P)H + H+ => sn-glycerol 3-phosphate + NAD(P)+ (EC 1.1.1.94; GLYC3PDEHYDROGBIOSYN-RXN)
   no enzyme is linked to this step in the database
2. an acyl-CoA + sn-glycerol 3-phosphate => a 2-lysophosphatidate + coenzyme A (EC 2.3.1.15; RXN-1381)
   enzyme: acyl-CoA:sn-glycerol-3-phosphate 1-O-acyltransferase, encoded by V1.0_SCAFFOLD00179.5, V1.0_SCAFFOLD00029.356, V1.0_SCAFFOLD00009.182, V1.0_SCAFFOLD00012.248, V1.0_SCAFFOLD00080.52, V1.0_SCAFFOLD00048.62, V1.0_SCAFFOLD00133.34, V1.0_SCAFFOLD00003.239
3. an acyl-CoA + a 2-lysophosphatidate => a phosphatidate + coenzyme A (EC 2.3.1.51; RXN-1623)
   enzyme: acyl-CoA:1-acyl-sn-glycerol-3-phosphate 2-O-acyltransferase, encoded by V1.0_SCAFFOLD00059.136, V1.0_SCAFFOLD00062.161, V1.0_SCAFFOLD00018.19, V1.0_SCAFFOLD00182.10, V1.0_SCAFFOLD00021.36
4. CTP + a phosphatidate + H+ => a CDP-diacylglycerol + diphosphate (EC 2.7.7.41; CDPDIGLYSYN-RXN)
   enzyme: CTP:phosphatidate cytidyltransferase, encoded by V1.0_SCAFFOLD00022.300, V1.0_SCAFFOLD00044.250, V1.0_SCAFFOLD00133.56
[phosphatidylglycerol biosynthesis II (non-plastidic)]
5. a CDP-diacylglycerol + sn-glycerol 3-phosphate => CMP + a phosphatidylglycerophosphate + H+ (EC 2.7.8.5; PHOSPHAGLYPSYN-RXN)
   enzyme: phosphatidylglycerophosphate synthase, encoded by V1.0_SCAFFOLD00023.150
6. a phosphatidylglycerophosphate + H2O => a phosphatidylglycerol + phosphate (EC 3.1.3.27; PGPPHOSPHA-RXN)
   enzyme: phosphatidylglycerophosphatase, encoded by V1.0_SCAFFOLD00032.191
[CDP-diacylglycerol biosynthesis II]
7. an acyl-[acyl-carrier protein] + sn-glycerol 3-phosphate => a 2-lysophosphatidate + a soluble [acyl-carrier protein] (EC 2.3.1.15; RXN-10462)
   enzyme: acyl-acp:sn-glycerol-3-phosphate 1-O-acyltransferase, encoded by V1.0_SCAFFOLD00179.5, V1.0_SCAFFOLD00029.356, V1.0_SCAFFOLD00009.182, V1.0_SCAFFOLD00012.248, V1.0_SCAFFOLD00080.52, V1.0_SCAFFOLD00048.62, V1.0_SCAFFOLD00133.34, V1.0_SCAFFOLD00003.239
   follows step 1
8. a 2-lysophosphatidate + an acyl-[acyl-carrier protein] => a phosphatidate + a soluble [acyl-carrier protein] (EC 2.3.1.51; 1-ACYLGLYCEROL-3-P-ACYLTRANSFER-RXN)
   no enzyme is linked to this step in the database
[phosphatidylethanolamine biosynthesis II]
9. H+ + L-serine => ethanolamine + CO2 (EC 4.1.1; RXN-5641)
   no enzyme is linked to this step in the database
10. ethanolamine + ATP => H+ + O-phosphoethanolamine + ADP (EC 2.7.1.82; ETHANOLAMINE-KINASE-RXN)
   enzyme: ethanolamine kinase, encoded by V1.0_SCAFFOLD00104.32, V1.0_SCAFFOLD00081.65
11. H+ + O-phosphoethanolamine + CTP => CDP-ethanolamine + diphosphate (EC 2.7.7.14; 2.7.7.14-RXN)
   enzyme: ethanolamine-phosphate cytidylyltransferase, encoded by V1.0_SCAFFOLD00025.244, V1.0_SCAFFOLD00077.220, V1.0_SCAFFOLD00149.26
12. a 1,2-diacyl-sn-glycerol + CDP-ethanolamine => a phosphatidylethanolamine + CMP + H+ (EC 2.7.8.1; ETHANOLAMINEPHOSPHOTRANSFERASE-RXN)
   enzyme: 1,2-diacyl-sn-glycerol ethanolaminephosphotransferase, encoded by V1.0_SCAFFOLD00019.94, V1.0_SCAFFOLD00006.249
[phosphatidylserine and phosphatidylethanolamine biosynthesis I]
13. a CDP-diacylglycerol + L-serine => CMP + a phosphatidylserine + H+ (EC 2.7.8.8; PHOSPHASERSYN-RXN)
   enzyme: phosphatidylserine synthase, encoded by V1.0_SCAFFOLD00006.67
14. a phosphatidylserine + H+ => a phosphatidylethanolamine + CO2 (EC 4.1.1.65; PHOSPHASERDECARB-RXN)
   enzyme: phosphatidylserine decarboxylase, encoded by V1.0_SCAFFOLD00106.131, V1.0_SCAFFOLD00071.20
[phosphatidylcholine biosynthesis I]
15. choline + ATP => H+ + phosphocholine + ADP (EC 2.7.1.32; CHOLINE-KINASE-RXN)
   enzyme: choline kinase, encoded by V1.0_SCAFFOLD00104.32
16. H+ + phosphocholine + CTP => CDP-choline + diphosphate (EC 2.7.7.15; 2.7.7.15-RXN)
   enzyme: CTP:phosphocholine cytidylyltransferase, encoded by V1.0_SCAFFOLD00048.88
17. a 1,2-diacyl-sn-glycerol + CDP-choline => a phosphatidylcholine + CMP + H+ (EC 2.7.8.2; RXN-5781)
   enzyme: diacylglycerol cholinephosphotransferase, encoded by V1.0_SCAFFOLD00019.94, V1.0_SCAFFOLD00006.249
[phosphatidylcholine biosynthesis II]
18. S-adenosyl-L-methionine + O-phosphoethanolamine => H+ + S-adenosyl-L-homocysteine + N-methylethanolamine phosphate (EC 2.1.1.103; 2.1.1.103-RXN)
   enzyme: phosphoethanolamine N-methyltransferase, encoded by V1.0_SCAFFOLD00038.10, V1.0_SCAFFOLD00007.282, V1.0_SCAFFOLD00174.18
19. S-adenosyl-L-methionine + N-methylethanolamine phosphate => H+ + N-dimethylethanolamine phosphate + S-adenosyl-L-homocysteine (EC 2.1.1.103; RXN-5642)
   no enzyme is linked to this step in the database
20. S-adenosyl-L-methionine + N-dimethylethanolamine phosphate => H+ + phosphocholine + S-adenosyl-L-homocysteine (EC 2.1.1.103; RXN-5643)
   no enzyme is linked to this step in the database
[phosphatidylcholine biosynthesis III]
21. H+ + N-methylethanolamine phosphate + CTP => CDP-N-methylethanolamine + diphosphate (EC 2.7.7.57; 2.7.7.57-RXN)
   no enzyme is linked to this step in the database
   follows step 18
22. CDP-N-methylethanolamine + a 1,2-diacyl-sn-glycerol => a phosphatidyl-N-methylethanolamine + CMP + H+ (EC 2.7.8; RXN4FS-1)
   no enzyme is linked to this step in the database
23. S-adenosyl-L-methionine + a phosphatidyl-N-methylethanolamine => a phosphatidyl-N-dimethylethanolamine + H+ + S-adenosyl-L-homocysteine (EC 2.1.1.71; 2.1.1.71-RXN)
   enzyme: phosphatidyl-N-methylethanolamine N-methyltransferase, encoded by V1.0_SCAFFOLD00065.210
24. S-adenosyl-L-methionine + a phosphatidyl-N-dimethylethanolamine => a phosphatidylcholine + S-adenosyl-L-homocysteine + H+ (EC 2.1.1.71; RXN4FS-2)
   no enzyme is linked to this step in the database
[phosphatidylcholine biosynthesis IV]
25. H+ + N-dimethylethanolamine phosphate + CTP => CDP-N-dimethylethanolamine + diphosphate (EC 2.7.7; RXN4FS-3)
   no enzyme is linked to this step in the database
   follows step 19
26. CDP-N-dimethylethanolamine + a 1,2-diacyl-sn-glycerol => a phosphatidyl-N-dimethylethanolamine + CMP + H+ (EC 2.7.8; RXN4FS-4)
   no enzyme is linked to this step in the database
27. a phosphatidylethanolamine + L-serine <=> a phosphatidylserine + ethanolamine (EC 2.7.8.29; RXN-1382)
   no enzyme is linked to this step in the database
28. a CDP-diacylglycerol + myo-inositol => a 1-phosphatidyl-1D-myo-inositol + CMP + H+ (EC 2.7.8.11; 2.7.8.11-RXN)
   enzyme: phosphatidylinositol synthase, encoded by V1.0_SCAFFOLD00101.7

Genes (34): V1.0_SCAFFOLD00179.5, V1.0_SCAFFOLD00029.356, V1.0_SCAFFOLD00009.182, V1.0_SCAFFOLD00012.248, V1.0_SCAFFOLD00080.52, V1.0_SCAFFOLD00048.62, V1.0_SCAFFOLD00133.34, V1.0_SCAFFOLD00003.239, V1.0_SCAFFOLD00059.136, V1.0_SCAFFOLD00062.161, V1.0_SCAFFOLD00018.19, V1.0_SCAFFOLD00182.10, V1.0_SCAFFOLD00021.36, V1.0_SCAFFOLD00022.300, V1.0_SCAFFOLD00044.250, V1.0_SCAFFOLD00133.56, V1.0_SCAFFOLD00023.150, V1.0_SCAFFOLD00032.191, V1.0_SCAFFOLD00104.32, V1.0_SCAFFOLD00081.65, V1.0_SCAFFOLD00025.244, V1.0_SCAFFOLD00077.220, V1.0_SCAFFOLD00149.26, V1.0_SCAFFOLD00019.94, V1.0_SCAFFOLD00006.249, V1.0_SCAFFOLD00006.67, V1.0_SCAFFOLD00106.131, V1.0_SCAFFOLD00071.20, V1.0_SCAFFOLD00048.88, V1.0_SCAFFOLD00038.10, V1.0_SCAFFOLD00007.282, V1.0_SCAFFOLD00174.18, V1.0_SCAFFOLD00065.210, V1.0_SCAFFOLD00101.7

Identifier: PHOSLIPSYN2-PWY
Synonyms: phosphoglyceride biosynthesis
Pathway class: Phospholipid Biosynthesis
Evidence in the reference record: author statement

Summary (from the reference record of this pathway):
Phospholipids are the major structural components of biological membranes. Some phospholipids (i.e. phosphatidylinositol) also serve as important lipid-signaling molecules. In plants, phospholipids predominate extra-chloroplast membranes including the plasma membrane, mitochondria membrane, endoplasmic reticulum, and microsomal membrane, with phosphatidylcholine and phosphatidylethanolamine being the major constituents. On the other hand, glycolipids predominate chloroplast envolope and thylakoid membranes. Phosphatidylglycerol is the only phospholipid found in chloroplast thylakoids, and is critical for the structural and functional integrity of the thylakoid membranes. Phospholipids are mostly synthesized in the endoplasmic reticulum membrane. Once synthesized, they are transported to other phospholipid containing membranes. However, genetic and biochemical evidence has demonstrated that phosphatidylglycerol can be synthesized in the plastids[PMID 16774646]. In addition, mitochondria also contain enzymes for phospholipid synthesis, thus we cannot rule out the possibility that phospholipids can be synthesized there.
